NAD(+) biosynthesis in Xylanibacter rarus

Class: Cofactor biosynthesis. Proteins placed by automatic annotation (unreviewed entries).

Sub-pathway: iminoaspartate from L-aspartate (oxidase route)
Step 1 of 1: L-aspartate oxidase (EC 1.4.3.16). Genes: ACU52_04775 (A0A8E1QY70)
  L-aspartate + O2 = iminosuccinate + H2O2 [RHEA:25876]

Sub-pathway: quinolinate from iminoaspartate
Step 1 of 1: quinolinate synthase (EC 2.5.1.72). Genes: nadA (ACU52_11670, A0A8E1QXI9)
  iminosuccinate + dihydroxyacetone phosphate = quinolinate + phosphate + 2 H2O + H(+) [RHEA:25888]

Sub-pathway: nicotinate D-ribonucleotide from quinolinate
Step 1 of 1: nicotinate-nucleotide diphosphorylase (carboxylating) (EC 2.4.2.19). Genes: ACU52_07465 (A0A8E1UQ60)
  nicotinate beta-D-ribonucleotide + CO2 + diphosphate = quinolinate + 5-phospho-alpha-D-ribose 1-diphosphate + 2 H(+) [RHEA:12733]

Sub-pathway: deamido-NAD(+) from nicotinate D-ribonucleotide
Step 1 of 1: nicotinate-nucleotide adenylyltransferase (EC 2.7.7.18). Genes: nadD (ACU52_06890, A0A8E1QY47)
  nicotinate beta-D-ribonucleotide + ATP + H(+) = deamido-NAD(+) + diphosphate [RHEA:22860]

Sub-pathway: NAD(+) from deamido-NAD(+) (L-Gln route)
Step 1 of 1: NAD(+) synthase (glutamine-hydrolyzing) (EC 6.3.5.1). Genes: nadE (ACU52_05340, A0A8E1US96)
  deamido-NAD(+) + L-glutamine + ATP + H2O = L-glutamate + AMP + diphosphate + NAD(+) + H(+) [RHEA:24384]
